Cell cycle organisation > mitosis and meiosis > meiotic recombination > meiotic crossover > class I interference-sensitive crossover pathway > accessory protein (BVF1)
Erigeron canadensis, MapMan bin assignment (PLAZA 5.0)

Identifier: 13.3.5.5.1.9
Parent bin: Cell cycle organisation > mitosis and meiosis > meiotic recombination > meiotic crossover > class I interference-sensitive crossover pathway

Genes assigned to this bin (2):
- ECA247G1813
- ECA247G1498
